Pathway: Novobiocin biosynthesis - Pseudomonas plecoglossicida
KEGG pathway ppj00401
Organism: Pseudomonas plecoglossicida (Prokaryotes > Bacteria > other Gammaproteobacteria > Pseudomonas)
The steps and any description are KEGG's general ones. This genome's genes are matched to them by orthology.
Class: Metabolism > Biosynthesis of other secondary metabolites

## Reactions
- L-Tyrosine <=> 3-(4-Hydroxyphenyl)pyruvate. L-Tyrosine + 2-Oxoglutarate <=> 3-(4-Hydroxyphenyl)pyruvate + L-Glutamate (R00734, EC 2.6.1.57, 2.6.1.9). Catalysed by histidinol-phosphate aminotransferase: RK21_04001; aromatic-amino-acid transaminase: RK21_01557, RK21_03465.
- Prephenate => 3-(4-Hydroxyphenyl)pyruvate. Prephenate + NAD+ <=> 3-(4-Hydroxyphenyl)pyruvate + CO2 + NADH + H+ (R01728, EC 1.3.1.12). Catalysed by cyclohexadieny/prephenate dehydrogenase / 3-phosphoshikimate 1-carboxyvinyltransferase: RK21_03630.
